N(7)-methylguanine-tRNA biosynthesis in Nitrobacter vulgaris

Class: tRNA modification. Proteins placed by automatic annotation (unreviewed entries).

Member: tRNA (guanine(46)-N(7))-methyltransferase (EC 2.1.1.33). Genes: trmB (B2M20_00105, A0A1V4I3K6)
  guanosine(46) in tRNA + S-adenosyl-L-methionine = N(7)-methylguanosine(46) in tRNA + S-adenosyl-L-homocysteine [RHEA:42708]
